Organism: Salinomyces thailandicus. Proteins placed by automatic annotation (unreviewed entries).

Other members. Genes: B0A50_07037 (A0A4U0TPT6)

Pathway: D-erythroascorbate biosynthesis (cofactor biosynthesis) in Salinomyces thailandicus.
